Ubiquinone and other terpenoid-quinone biosynthesis in Lactobacillus animalis ERR2221327
Subsystem of AGORA2 Lactobacillus animalis ERR2221327, a genome-scale metabolic model of Lactobacillus animalis ERR2221327, version 2.01. It holds 12 reactions.
Reactions are grouped by the subsystem they have in other AGORA2 strains.

1. Hydroxybenzoate octaprenyltransferase, EC 2.5.1.39
   4-hydroxybenzoate + all-trans-Octaprenyl diphosphate => 3-Octaprenyl-4-hydroxybenzoate + Diphosphate  (cytoplasm)

2. Octaprenyl-hydroxybenzoate decarboxylase, EC 4.1.1.-
   3-Octaprenyl-4-hydroxybenzoate + H+ => 2-Octaprenylphenol + CO2  (cytoplasm)

3. 2-Octaprenylphenol hydroxylase (anaerobic)
   2-Octaprenylphenol + 2 ATP + 3 H2O + NAD+ => 2-Octaprenyl-6-hydroxyphenol + 2 ADP + 3 H+ + NADH + 2 phosphate  (cytoplasm)

4. 2-octaprenyl-6-hydroxyphenol methylase, EC 2.1.1.222, 2.1.1.64
   2-Octaprenyl-6-hydroxyphenol + S-Adenosyl-L-methionine => 2-Octaprenyl-6-methoxyphenol + S-Adenosyl-L-homocysteine + H+  (cytoplasm)

5. 2-octaprenyl-6-methoxyphenol hydroxylase (anaerobic), EC 1.14.13.-
   2-Octaprenyl-6-methoxyphenol + 2 ATP + 3 H2O + NAD+ => 2-Octaprenyl-6-methoxy-1,4-benzoquinol + 2 ADP + 3 H+ + NADH + 2 phosphate  (cytoplasm)

6. 2-Octaprenyl-6-methoxy-benzoquinol methylase, EC 2.1.1.201
   2-Octaprenyl-6-methoxy-1,4-benzoquinol + S-Adenosyl-L-methionine => 2-Octaprenyl-3-methyl-6-methoxy- 1,4-benzoquinol + S-Adenosyl-L-homocysteine + H+  (cytoplasm)

7. 2-Octaprenyl-3-methyl-6-methoxy-1,4-benzoquinol hydroxylase (anaerobic), EC 1.14.13.-
   2-Octaprenyl-3-methyl-6-methoxy- 1,4-benzoquinol + 2 ATP + 3 H2O + NAD+ => 2-Octaprenyl-3-methyl-5-hydroxy-6-methoxy-1,4-benzoquinol + 2 ADP + 3 H+ + NADH + 2 phosphate  (cytoplasm)

8. 3-Dimethylubiquinonol 3-methyltransferase, EC 2.1.1.64
   2-Octaprenyl-3-methyl-5-hydroxy-6-methoxy-1,4-benzoquinol + S-Adenosyl-L-methionine => S-Adenosyl-L-homocysteine + H+ + Ubiquinol-8  (cytoplasm)

9. S-adenosylmethione:2-demthylmenaquinone methyltransferase (menaquinone 7), reversed, EC 2.1.1.163
   S-Adenosyl-L-homocysteine + H+ + Menaquinone 7 => 2-Demethylmenaquinone 7 + S-Adenosyl-L-methionine  (cytoplasm)

10. 1,4-dihydroxy-2-naphthoate polyprenyltransferase, EC 2.5.1.74
   2-Demethylmenaquinone 7 + CO2 + NADH + Diphosphate => 1,4-Dihydroxy-2-naphthoate + all-trans-Heptaprenyl diphosphate + NAD+  (cytoplasm)

11. 1,4-dihydroxy-2-naphthoate octaprenyltransferase, EC 2.5.1.74
   1,4-Dihydroxy-2-naphthoate + H+ + all-trans-Octaprenyl diphosphate => 2-Demethylmenaquinol 8 + CO2 + Diphosphate  (cytoplasm)

12. S-adenosylmethione:2-demthylmenaquinone methyltransferase (menaquinone 8)
   2-Demethylmenaquinone 8 + S-Adenosyl-L-methionine => S-Adenosyl-L-homocysteine + H+ + Menaquinone 8  (cytoplasm)